One subsystem of 16bestgem Desmarestia herbacea MALE, a genome-scale metabolic model of Desmarestia herbacea: 3 reactions and 39 genes.

- CoA + a long-chain fatty acid + ATP => diphosphate + AMP + a long-chain fatty acyl-CoA in the cytosol. Palmitate:CoA ligase (AMP-forming), encoded by (D_herbacea_M_contig19_4495_1) or (D_herbacea_M_contig85_15388_1) or (D_herbacea_M_contig216_5717_1) or (D_herbacea_M_contig115_1282_1) or (D_herbacea_M_contig9_15644_1) or (D_herbacea_M_contig144_2603_1) or (D_herbacea_M_contig54_12480_1) or (D_herbacea_M_contig32_8532_1) or (D_herbacea_M_contig19_4463_1 and D_herbacea_M_contig244_6575_1 and D_herbacea_M_contig279_7557_1 and D_herbacea_M_contig279_7556_1 and D_herbacea_M_contig314_8474_1) or (D_herbacea_M_contig82_15211_1) or (D_herbacea_M_contig134_2153_1).
- an acyl-CoA + a 2-lysophosphatidylcholine <=> a phosphatidylcholine + CoA in the cytosol. 1-acyl-sn-glycero-3-phosphocholine acyltransferase, encoded by (D_herbacea_M_contig423_10673_1 and D_herbacea_M_contig423_10672_1) or (D_herbacea_M_contig73_14463_1) or (D_herbacea_M_contig5_11843_1 and D_herbacea_M_contig5_11845_1) or (D_herbacea_M_contig288_7792_1) or (D_herbacea_M_contig303_8235_1) or (D_herbacea_M_contig4_10211_1) or (D_herbacea_M_contig41_10458_1).
- a phosphatidylcholine + H2O => a 2-lysophosphatidylcholine + a fatty acid + H+ in the cytosol. phospholipase A2, encoded by (D_herbacea_M_contig468_11308_1) or (D_herbacea_M_contig57_12904_1) or (D_herbacea_M_contig211_5638_1) or (D_herbacea_M_contig513_12146_1) or (D_herbacea_M_contig2_4912_1) or (D_herbacea_M_contig97_16153_1) or (D_herbacea_M_contig229_6130_1) or (D_herbacea_M_contig167_3659_1) or (D_herbacea_M_contig300_8200_1 and D_herbacea_M_contig229_6130_1) or (D_herbacea_M_contig300_8200_1) or (D_herbacea_M_contig22_5895_1) or (D_herbacea_M_contig537_12442_1 and D_herbacea_M_contig129_1846_1 and D_herbacea_M_contig129_1847_1) or (D_herbacea_M_contig536_12437_1) or (D_herbacea_M_contig97_16154_1).

Subsystem: phosphatidylcholine acyl editing